A KEGG organism pathway
Organism: Kitasatospora purpeofusca (Prokaryotes > Bacteria > Actinomycetota > Kitasatospora)
Derived from the reference map by orthology, which does not show that the pathway is active here.
Only part of this genome's gene assignments is listed here.

Reactions
  Chloroacetaldehyde => Chloroacetic acid. Chloroacetaldehyde + NAD+ + H2O <=> Chloroacetic acid + NADH + H+ (R05286, EC 1.2.1.3). Catalysed by aldehyde dehydrogenase (NAD+): ACFCLZ_10960, ACFCLZ_23565, ACFCLZ_31615.
  trans-3-Chloro-2-propene-1-ol => trans-3-Chloroallyl aldehyde. trans-3-Chloro-2-propene-1-ol + NAD+ <=> trans-3-Chloroallyl aldehyde + NADH + H+ (R05233, EC 1.1.1.1). Catalysed by acetaldehyde dehydrogenase / alcohol dehydrogenase: adhE (ACFCLZ_37230).
  trans-3-Chloroallyl aldehyde => trans-3-Chloroacrylic acid. trans-3-Chloroallyl aldehyde + H2O <=> trans-3-Chloroacrylic acid + 2 H+ (R05237, EC 1.2.1.3). Catalysed by aldehyde dehydrogenase (NAD+): ACFCLZ_10960, ACFCLZ_23565, ACFCLZ_31615.
  cis-3-Chloro-2-propene-1-ol => cis-3-Chloroallyl aldehyde. cis-3-Chloro-2-propene-1-ol + NAD+ <=> cis-3-Chloroallyl aldehyde + NADH + H+ (R05234, EC 1.1.1.1). Catalysed by acetaldehyde dehydrogenase / alcohol dehydrogenase: adhE.
  cis-3-Chloroallyl aldehyde => cis-3-Chloroacrylic acid. cis-3-Chloroallyl aldehyde + H2O <=> cis-3-Chloroacrylic acid + 2 H+ (R05238, EC 1.2.1.3). Catalysed by aldehyde dehydrogenase (NAD+): ACFCLZ_10960, ACFCLZ_23565, ACFCLZ_31615.

Name of this pathway: Chloroalkane and chloroalkene degradation - Kitasatospora purpeofusca
KEGG pathway kpur00625
Class: Metabolism > Xenobiotics biodegradation and metabolism
